Wybutosine-tRNA(Phe) biosynthesis in Akanthomyces lecanii RCEF 1005

Class: tRNA modification. Proteins placed by automatic annotation (unreviewed entries).

Member: tRNA 4-demethylwyosine synthase (AdoMet-dependent) (EC 4.1.3.44). Genes: LEL_00968 (A0A168KA03)
  N(1)-methylguanosine(37) in tRNA(Phe) + pyruvate + S-adenosyl-L-methionine = 4-demethylwyosine(37) in tRNA(Phe) + 5'-deoxyadenosine + L-methionine + CO2 + H2O [RHEA:36347]
Member: tRNA(Phe) (4-demethylwyosine(37)-C(7)) aminocarboxypropyltransferase (EC 2.5.1.114). Genes: LEL_02548 (A0A162K7S4)
  4-demethylwyosine(37) in tRNA(Phe) + S-adenosyl-L-methionine = 4-demethyl-7-[(3S)-3-amino-3-carboxypropyl]wyosine(37) in tRNA(Phe) + S-methyl-5'-thioadenosine + H(+) [RHEA:36355]
Member: tRNA(Phe) {7-[3-amino-3-(methoxycarbonyl)propyl]wyosine(37)-N}-methoxycarbonyltransferase (EC 2.3.1.231); tRNA(Phe) [7-(3-amino-3-carboxypropyl)wyosine(37)-O]-methyltransferase (EC 2.1.1.290). Genes: LEL_06002 (A0A162KKI7)
  7-[(3S)-(3-amino-3-methoxycarbonyl)propyl]wyosine(37) in tRNA(Phe) + S-adenosyl-L-methionine + CO2 = wybutosine(37) in tRNA(Phe) + S-adenosyl-L-homocysteine + 2 H(+) [RHEA:37119]
  7-[(3S)-3-amino-3-carboxypropyl]wyosine(37) in tRNA(Phe) + S-adenosyl-L-methionine = 7-[(3S)-(3-amino-3-methoxycarbonyl)propyl]wyosine(37) in tRNA(Phe) + S-adenosyl-L-homocysteine [RHEA:36903]
